Organism: Phasianus colchicus. Proteins placed by automatic annotation (unreviewed entries).

Sub-pathway: acetoacetate and fumarate from L-phenylalanine
Step 1 of 6: phenylalanine 4-monooxygenase (EC 1.14.16.1). Genes: ENSPCLG00000003061.1 (A0A669P895)
  (6R)-L-erythro-5,6,7,8-tetrahydrobiopterin + L-phenylalanine + O2 = (4aS,6R)-4a-hydroxy-L-erythro-5,6,7,8-tetrahydrobiopterin + L-tyrosine [RHEA:20273]
Step 2 of 6: tyrosine transaminase (EC 2.6.1.5); aromatic-amino-acid transaminase (EC 2.6.1.57). Genes: TAT (A0A669QVX4)
  L-tyrosine + 2-oxoglutarate = 3-(4-hydroxyphenyl)pyruvate + L-glutamate [RHEA:15093]
Step 4 of 6: homogentisate 1,2-dioxygenase (EC 1.13.11.5). Genes: ENSPCLG00000020755.1 (A0A669QRX2)
  homogentisate + O2 = 4-maleylacetoacetate + H(+) [RHEA:15449]
Step 5 of 6: maleylacetoacetate isomerase (EC 5.2.1.2); glutathione transferase (EC 2.5.1.18). Genes: ENSPCLG00000006039.1 (A0A669PGV7)
  4-maleylacetoacetate = 4-fumarylacetoacetate [RHEA:14817]
  RX + glutathione = an S-substituted glutathione + a halide anion + H(+) [RHEA:16437]
Step 6 of 6: fumarylacetoacetase (EC 3.7.1.2). Genes: ENSPCLG00000004836.1 (A0A669PD15)
  4-fumarylacetoacetate + H2O = acetoacetate + fumarate + H(+) [RHEA:10244]

Pathway: L-phenylalanine degradation (amino-acid degradation) in Phasianus colchicus.
